Bacterial cellulose biosynthesis in Alteromonas naphthalenivorans

Class: Glycan metabolism. Proteins placed by automatic annotation (unreviewed entries).

Member: cellulose synthase (UDP-forming) (EC 2.4.1.12). Genes: ambt_00575 (F5Z9A6)
  [(1->4)-beta-D-glucosyl](n) + UDP-alpha-D-glucose = [(1->4)-beta-D-glucosyl](n+1) + UDP + H(+) [RHEA:19929]
Other members. Genes: ambt_00580 (F5Z9A7)
